Acetyl-CoA biosynthesis in Zoogloea ramigera

Class: Metabolic intermediate biosynthesis. Proteins placed by automatic annotation (unreviewed entries).

Sub-pathway: acetyl-CoA from acetate
Step 1 of 2: acetate kinase (EC 2.7.2.1). Genes: ackA (ZRA01_17210, A0A4Y4CRV9), ackA (ZRA01_15090, A0A4Y4CSY0)
  acetate + ATP = acetyl phosphate + ADP [RHEA:11352]
